Organism: Cucumis sativus
Source: MapMan bin assignment (MapMan store resource 536)

Component VPS23 (1):
csav3_5g029500

Component VPS28 (1):
csav3_6g049840

Component VPS37 (1):
csav3_3g036470

Auxiliary VPS23-interacting component SH3P2 (1):
csav3_2g015220

MapMan bin: Vesicle trafficking > endocytic trafficking > ESCRT-mediated sorting > ESCRT-I complex
Identifier: 22.3.1.1
Parent bin: Vesicle trafficking > endocytic trafficking > ESCRT-mediated sorting
Child terms with annotated genes: Vesicle trafficking > endocytic trafficking > ESCRT-mediated sorting > ESCRT-I complex > component VPS23 (1); Vesicle trafficking > endocytic trafficking > ESCRT-mediated sorting > ESCRT-I complex > component VPS28 (1); Vesicle trafficking > endocytic trafficking > ESCRT-mediated sorting > ESCRT-I complex > component VPS37 (1); Vesicle trafficking > endocytic trafficking > ESCRT-mediated sorting > ESCRT-I complex > auxiliary VPS23-interacting component SH3P2 (1)
